CDP-diacylglycerol degradation in Komagataeibacter saccharivorans

Class: Phospholipid metabolism. Proteins placed by automatic annotation (unreviewed entries).

Sub-pathway: phosphatidate from CDP-diacylglycerol
Step 1 of 1: CDP-diacylglycerol diphosphatase (EC 3.6.1.26). Genes: cdh (CD178_02617, A0A347WES1)
  a CDP-1,2-diacyl-sn-glycerol + H2O = a 1,2-diacyl-sn-glycero-3-phosphate + CMP + 2 H(+) [RHEA:15221]
